L-histidine biosynthesis in Acidithrix ferrooxidans

Class: Amino-acid biosynthesis. Proteins placed by automatic annotation (unreviewed entries).

Sub-pathway: L-histidine from 5-phospho-alpha-D-ribose 1-diphosphate
Step 1 of 9: ATP phosphoribosyltransferase (EC 2.4.2.17). Genes: hisG (AXFE_25610, A0A0D8HF92)
  1-(5-phospho-beta-D-ribosyl)-ATP + diphosphate = 5-phospho-alpha-D-ribose 1-diphosphate + ATP [RHEA:18473]
Step 3 of 9: phosphoribosyl-AMP cyclohydrolase (EC 3.5.4.19); phosphoribosyl-ATP diphosphatase (EC 3.6.1.31). Genes: hisI (AXFE_28250, A0A0D8HET0)
  1-(5-phospho-beta-D-ribosyl)-5'-AMP + H2O = 1-(5-phospho-beta-D-ribosyl)-5-[(5-phospho-beta-D-ribosylamino)methylideneamino]imidazole-4-carboxamide [RHEA:20049]
  1-(5-phospho-beta-D-ribosyl)-ATP + H2O = 1-(5-phospho-beta-D-ribosyl)-5'-AMP + diphosphate + H(+) [RHEA:22828]
Step 4 of 9: 1-(5-phosphoribosyl)-5-[(5-phosphoribosylamino)methylideneamino]imidazole-4-carboxamide isomerase (EC 5.3.1.16). Genes: hisA (AXFE_28280, A0A0D8HEG1)
  1-(5-phospho-beta-D-ribosyl)-5-[(5-phospho-beta-D-ribosylamino)methylideneamino]imidazole-4-carboxamide = 5-[(5-phospho-1-deoxy-D-ribulos-1-ylimino)methylamino]-1-(5-phospho-beta-D-ribosyl)imidazole-4-carboxamide [RHEA:15469]
Step 5 of 9: imidazole glycerol-phosphate synthase (EC 4.3.2.10). Genes: hisF (AXFE_28270, A0A0D8HEM7)
  5-[(5-phospho-1-deoxy-D-ribulos-1-ylimino)methylamino]-1-(5-phospho-beta-D-ribosyl)imidazole-4-carboxamide + L-glutamine = D-erythro-1-(imidazol-4-yl)glycerol 3-phosphate + 5-amino-1-(5-phospho-beta-D-ribosyl)imidazole-4-carboxamide + L-glutamate + H(+) [RHEA:24793]
Step 5 of 9: imidazole glycerol-phosphate synthase (EC 4.3.2.10); glutaminase (EC 3.5.1.2). Genes: hisH1 (AXFE_28290, A0A0D8HGY9)
  5-[(5-phospho-1-deoxy-D-ribulos-1-ylimino)methylamino]-1-(5-phospho-beta-D-ribosyl)imidazole-4-carboxamide + L-glutamine = D-erythro-1-(imidazol-4-yl)glycerol 3-phosphate + 5-amino-1-(5-phospho-beta-D-ribosyl)imidazole-4-carboxamide + L-glutamate + H(+) [RHEA:24793]
  L-glutamine + H2O = L-glutamate + NH4(+) [RHEA:15889]
Step 6 of 9: imidazoleglycerol-phosphate dehydratase (EC 4.2.1.19). Genes: hisB (AXFE_28300, A0A0D8HEW1)
  D-erythro-1-(imidazol-4-yl)glycerol 3-phosphate = 3-(imidazol-4-yl)-2-oxopropyl phosphate + H2O [RHEA:11040]
Step 7 of 9: histidinol-phosphate transaminase (EC 2.6.1.9). Genes: hisC (AXFE_28310, A0A0D8HEI7)
  L-histidinol phosphate + 2-oxoglutarate = 3-(imidazol-4-yl)-2-oxopropyl phosphate + L-glutamate [RHEA:23744]
Step 8 of 9: histidinol-phosphatase (EC 3.1.3.15). Genes: hisK (AXFE_34820, A0A0D8HCJ7)
  L-histidinol phosphate + H2O = L-histidinol + phosphate [RHEA:14465]
Step 9 of 9: histidinol dehydrogenase (EC 1.1.1.23). Genes: hisD (AXFE_28320, A0A0D8HEP1)
  L-histidinol + 2 NAD(+) + H2O = L-histidine + 2 NADH + 3 H(+) [RHEA:20641]
